Adenosylcobalamin biosynthesis in Amycolatopsis echigonensis

Class: Cofactor biosynthesis. Proteins placed by automatic annotation (unreviewed entries).

Sub-pathway: cob(II)yrinate a,c-diamide from precorrin-2 (aerobic route)
Step 9 of 10: hydrogenobyrinic acid a,c-diamide synthase (glutamine-hydrolyzing) (EC 6.3.5.9). Genes: cobB (ATK30_0988, A0A2N3W8P4)
  hydrogenobyrinate + 2 L-glutamine + 2 ATP + 2 H2O = hydrogenobyrinate a,c-diamide + 2 L-glutamate + 2 ADP + 2 phosphate + 2 H(+) [RHEA:12544]

Sub-pathway: adenosylcobalamin from cob(II)yrinate a,c-diamide
Step 2 of 7: corrinoid adenosyltransferase (EC 2.5.1.17). Genes: ATK30_5715 (A0A2N3WLS7)
  2 cob(II)alamin + reduced [electron-transfer flavoprotein] + 2 ATP = 2 adenosylcob(III)alamin + 2 triphosphate + oxidized [electron-transfer flavoprotein] + 3 H(+) [RHEA:28671]
  2 cob(II)yrinate a,c diamide + reduced [electron-transfer flavoprotein] + 2 ATP = 2 adenosylcob(III)yrinate a,c-diamide + 2 triphosphate + oxidized [electron-transfer flavoprotein] + 3 H(+) [RHEA:11528]
Step 5 of 7: adenosylcobinamide-phosphate guanylyltransferase (EC 2.7.7.62); adenosylcobinamide kinase (EC 2.7.1.156). Genes: ATK30_0983 (A0A2N3W8P6)
  adenosylcob(III)inamide phosphate + GTP + H(+) = adenosylcob(III)inamide-GDP + diphosphate [RHEA:22712]
  adenosylcob(III)inamide + GTP = adenosylcob(III)inamide phosphate + GDP + H(+) [RHEA:15765]
  adenosylcob(III)inamide + ATP = adenosylcob(III)inamide phosphate + ADP + H(+) [RHEA:15769]
Step 7 of 7: adenosylcobinamide-GDP ribazoletransferase (EC 2.7.8.26). Genes: cobS (ATK30_0985, A0A2N3W8Q1)
  alpha-ribazole 5'-phosphate + adenosylcob(III)inamide-GDP = adenosylcob(III)alamin 5'-phosphate + GMP + H(+) [RHEA:23560]
  alpha-ribazole + adenosylcob(III)inamide-GDP = adenosylcob(III)alamin + GMP + H(+) [RHEA:16049]

Not placed at a step:
Other members. Genes: ATK30_0994 (A0A2N3W8P0), cobD (ATK30_0982, A0A2N3W8Q0), ATK30_0992 (A0A2N3W8Q8), ATK30_1002 (A0A2N3W8R8), cobQ (ATK30_0981, A0A2N3W8W1), ATK30_0991 (A0A2N3W8X4), ATK30_1001 (A0A2N3W8Y7), cobD (ATK30_2463, A0A2N3WCT1)
